Glycerolipid metabolism in Erwinia mallotivora BT MARDI
Subsystem of EMBL GEMs Erwinia mallotivora BT MARDI, a genome-scale metabolic model of Erwinia mallotivora BT MARDI. It holds 3 reactions and 5 genes.
The model file names no subsystems; reactions are grouped by the subsystem or pathway that their identifiers have in BiGG, VMH, KEGG or MetaCyc, so a group may be only a fragment of its pathway.

1. Alcohol dehydrogenase  glycerol  NADP (ALCD19y), EC 1.1.1.72
   D-Glyceraldehyde + H+ + NADPH → Glycerol + NADP+  (cytosol)
   Genes: WP_034933534.1 or WP_034937806.1

2. Dihydroxyacetone kinase (DHAK), EC 2.7.1.29
   ATP + Dihydroxyacetone → ADP + Dihydroxyacetone phosphate + H+  (cytosol)
   Genes: WP_034932858.1

3. D-Glyceraldehyde dehydrogenase (GLYALDDr), EC 1.2.1.3
   D-Glyceraldehyde + H2O + NAD+ → (R)-Glycerate + 2 H+ + NADH  (cytosol)
   Genes: WP_034939246.1 or WP_034941847.1

Genes: WP_034933534.1, WP_034937806.1, WP_034932858.1, WP_034939246.1, WP_034941847.1